Chromatin organisation > nucleosome remodeling > ISWI chromatin remodeling complexes > ISWI-CDD complex
Ceratophyllum demersum, MapMan bin assignment (PLAZA 5.0)

Identifier: 12.4.2.4
Parent bin: Chromatin organisation > nucleosome remodeling > ISWI chromatin remodeling complexes
Child terms with annotated genes: Chromatin organisation > nucleosome remodeling > ISWI chromatin remodeling complexes > ISWI-CDD complex > component DDR (2); Chromatin organisation > nucleosome remodeling > ISWI chromatin remodeling complexes > ISWI-CDD complex > component DDW (2)

Chromatin organisation > nucleosome remodeling > ISWI chromatin remodeling complexes > ISWI-CDD complex > component DDR (2):
- CDE06G0235
- CDE07G1643

Chromatin organisation > nucleosome remodeling > ISWI chromatin remodeling complexes > ISWI-CDD complex > component DDW (2):
CDE06G1179 CDE08G1591
